# Fatty acid biosynthesis - Anopheles merus
KEGG pathway amer00061
Organism: Anopheles merus (Eukaryotes > Animals > Insects > Diptera)
The steps and any description are KEGG's general ones. This genome's genes are matched to them by orthology.
Only part of this genome's gene assignments is listed here.
Class: Metabolism > Lipid metabolism

## Fatty acid biosynthesis, elongation (module M00083, complete in this genome)
1) Acetyl-[acyl-carrier protein] + Malonyl-[acyl-carrier protein] => Acetoacetyl-[acp]. Acetyl-[acyl-carrier protein] + Malonyl-[acyl-carrier protein] <=> Acetoacetyl-[acp] + CO2 + Acyl-carrier protein (R04355, EC 2.3.1.179, 2.3.1.85). Catalysed by fatty acid synthase, animal type: FASN1 (121597373); 3-oxoacyl-[acyl-carrier-protein] synthase II: 121588181.
2) Acetoacetyl-[acp] <=> (3R)-3-Hydroxybutanoyl-[acyl-carrier protein]. (3R)-3-Hydroxybutanoyl-[acyl-carrier protein] + NADP+ <=> Acetoacetyl-[acp] + NADPH + H+ (R04533, EC 2.3.1.85). Catalysed by fatty acid synthase, animal type: FASN1.
3) (3R)-3-Hydroxybutanoyl-[acyl-carrier protein] <=> But-2-enoyl-[acyl-carrier protein]. (3R)-3-Hydroxybutanoyl-[acyl-carrier protein] <=> But-2-enoyl-[acyl-carrier protein] + H2O (R04428, EC 2.3.1.85). Catalysed by fatty acid synthase, animal type: FASN1.
4) But-2-enoyl-[acyl-carrier protein] <=> Butyryl-[acp]. Butyryl-[acp] + NADP+ <=> But-2-enoyl-[acyl-carrier protein] + NADPH + H+ (R04430, EC 2.3.1.85, 1.3.1.-). Catalysed by fatty acid synthase, animal type: FASN1; mitochondrial enoyl-[acyl-carrier protein] reductase / trans-2-enoyl-CoA reductase: 121600336.
5) Butyryl-[acp] + Malonyl-[acyl-carrier protein] => 3-Oxohexanoyl-[acp]. Butyryl-[acp] + Malonyl-[acyl-carrier protein] <=> 3-Oxohexanoyl-[acp] + CO2 + Acyl-carrier protein (R04952, EC 2.3.1.179, 2.3.1.85). Catalysed by fatty acid synthase, animal type: FASN1; 3-oxoacyl-[acyl-carrier-protein] synthase II: 121588181.
6) 3-Oxohexanoyl-[acp] <=> (3R)-3-Hydroxyhexanoyl-[acyl-carrier protein]. (3R)-3-Hydroxyhexanoyl-[acyl-carrier protein] + NADP+ <=> 3-Oxohexanoyl-[acp] + NADPH + H+ (R04953, EC 2.3.1.85). Catalysed by fatty acid synthase, animal type: FASN1.
7) (3R)-3-Hydroxyhexanoyl-[acyl-carrier protein] <=> trans-Hex-2-enoyl-[acp]. (3R)-3-Hydroxyhexanoyl-[acyl-carrier protein] <=> trans-Hex-2-enoyl-[acp] + H2O (R04954, EC 2.3.1.85). Catalysed by fatty acid synthase, animal type: FASN1.
8) trans-Hex-2-enoyl-[acp] <=> Hexanoyl-[acp]. Hexanoyl-[acp] + NADP+ <=> trans-Hex-2-enoyl-[acp] + NADPH + H+ (R04956, EC 2.3.1.85, 1.3.1.-). Catalysed by fatty acid synthase, animal type: FASN1; mitochondrial enoyl-[acyl-carrier protein] reductase / trans-2-enoyl-CoA reductase: 121600336.
9) Hexanoyl-[acp] + Malonyl-[acyl-carrier protein] => 3-Oxooctanoyl-[acp]. Hexanoyl-[acp] + Malonyl-[acyl-carrier protein] <=> 3-Oxooctanoyl-[acp] + CO2 + Acyl-carrier protein (R04957, EC 2.3.1.179, 2.3.1.85). Catalysed by fatty acid synthase, animal type: FASN1; 3-oxoacyl-[acyl-carrier-protein] synthase II: 121588181.
10) 3-Oxooctanoyl-[acp] <=> (3R)-3-Hydroxyoctanoyl-[acyl-carrier protein]. (3R)-3-Hydroxyoctanoyl-[acyl-carrier protein] + NADP+ <=> 3-Oxooctanoyl-[acp] + NADPH + H+ (R04536, EC 2.3.1.85). Catalysed by fatty acid synthase, animal type: FASN1.
11) (3R)-3-Hydroxyoctanoyl-[acyl-carrier protein] <=> trans-Oct-2-enoyl-[acp]. (3R)-3-Hydroxyoctanoyl-[acyl-carrier protein] <=> trans-Oct-2-enoyl-[acp] + H2O (R04537, EC 2.3.1.85). Catalysed by fatty acid synthase, animal type: FASN1.
12) trans-Oct-2-enoyl-[acp] <=> Octanoyl-[acp]. Octanoyl-[acp] + NADP+ <=> trans-Oct-2-enoyl-[acp] + NADPH + H+ (R04959, EC 2.3.1.85, 1.3.1.-). Catalysed by fatty acid synthase, animal type: FASN1; mitochondrial enoyl-[acyl-carrier protein] reductase / trans-2-enoyl-CoA reductase: 121600336.
13) Octanoyl-[acp] + Malonyl-[acyl-carrier protein] => 3-Oxodecanoyl-[acp]. Octanoyl-[acp] + Malonyl-[acyl-carrier protein] <=> 3-Oxodecanoyl-[acp] + CO2 + Acyl-carrier protein (R04960, EC 2.3.1.179, 2.3.1.85). Catalysed by fatty acid synthase, animal type: FASN1; 3-oxoacyl-[acyl-carrier-protein] synthase II: 121588181.
14) 3-Oxodecanoyl-[acp] <=> (3R)-3-Hydroxydecanoyl-[acyl-carrier protein]. (3R)-3-Hydroxydecanoyl-[acyl-carrier protein] + NADP+ <=> 3-Oxodecanoyl-[acp] + NADPH (R04534, EC 2.3.1.85). Catalysed by fatty acid synthase, animal type: FASN1.
15) (3R)-3-Hydroxydecanoyl-[acyl-carrier protein] <=> trans-Dec-2-enoyl-[acp]. (3R)-3-Hydroxydecanoyl-[acyl-carrier protein] <=> trans-Dec-2-enoyl-[acp] + H2O (R04535, EC 2.3.1.85). Catalysed by fatty acid synthase, animal type: FASN1.
16) trans-Dec-2-enoyl-[acp] <=> Decanoyl-[acp]. Decanoyl-[acp] + NADP+ <=> trans-Dec-2-enoyl-[acp] + NADPH + H+ (R04962, EC 2.3.1.85, 1.3.1.-). Catalysed by fatty acid synthase, animal type: FASN1; mitochondrial enoyl-[acyl-carrier protein] reductase / trans-2-enoyl-CoA reductase: 121600336.
17) Decanoyl-[acp] + Malonyl-[acyl-carrier protein] => 3-Oxododecanoyl-[acp]. Decanoyl-[acp] + Malonyl-[acyl-carrier protein] <=> 3-Oxododecanoyl-[acp] + CO2 + Acyl-carrier protein (R04963, EC 2.3.1.179, 2.3.1.85). Catalysed by fatty acid synthase, animal type: FASN1; 3-oxoacyl-[acyl-carrier-protein] synthase II: 121588181.
18) 3-Oxododecanoyl-[acp] <=> (3R)-3-Hydroxydodecanoyl-[acyl-carrier protein]. (3R)-3-Hydroxydodecanoyl-[acyl-carrier protein] + NADP+ <=> 3-Oxododecanoyl-[acp] + NADPH + H+ (R04964, EC 2.3.1.85). Catalysed by fatty acid synthase, animal type: FASN1.
19) (3R)-3-Hydroxydodecanoyl-[acyl-carrier protein] <=> trans-Dodec-2-enoyl-[acp]. (3R)-3-Hydroxydodecanoyl-[acyl-carrier protein] <=> trans-Dodec-2-enoyl-[acp] + H2O (R04965, EC 2.3.1.85). Catalysed by fatty acid synthase, animal type: FASN1.
20) trans-Dodec-2-enoyl-[acp] <=> Dodecanoyl-[acyl-carrier protein]. Dodecanoyl-[acyl-carrier protein] + NADP+ <=> trans-Dodec-2-enoyl-[acp] + NADPH + H+ (R04725, EC 2.3.1.85, 1.3.1.-). Catalysed by fatty acid synthase, animal type: FASN1; mitochondrial enoyl-[acyl-carrier protein] reductase / trans-2-enoyl-CoA reductase: 121600336.
21) Dodecanoyl-[acyl-carrier protein] + Malonyl-[acyl-carrier protein] => 3-Oxotetradecanoyl-[acp]. Dodecanoyl-[acyl-carrier protein] + Malonyl-[acyl-carrier protein] <=> 3-Oxotetradecanoyl-[acp] + CO2 + Acyl-carrier protein (R04726, EC 2.3.1.179, 2.3.1.85). Catalysed by fatty acid synthase, animal type: FASN1; 3-oxoacyl-[acyl-carrier-protein] synthase II: 121588181.
22) 3-Oxotetradecanoyl-[acp] <=> (3R)-3-Hydroxytetradecanoyl-[acyl-carrier protein]. (3R)-3-Hydroxytetradecanoyl-[acyl-carrier protein] + NADP+ <=> 3-Oxotetradecanoyl-[acp] + NADPH + H+ (R04566, EC 2.3.1.85). Catalysed by fatty acid synthase, animal type: FASN1.
23) (3R)-3-Hydroxytetradecanoyl-[acyl-carrier protein] <=> trans-Tetradec-2-enoyl-[acp]. (3R)-3-Hydroxytetradecanoyl-[acyl-carrier protein] <=> trans-Tetradec-2-enoyl-[acp] + H2O (R04568, EC 2.3.1.85). Catalysed by fatty acid synthase, animal type: FASN1.
24) trans-Tetradec-2-enoyl-[acp] <=> Tetradecanoyl-[acp]. Tetradecanoyl-[acp] + NADP+ <=> trans-Tetradec-2-enoyl-[acp] + NADPH + H+ (R04967, EC 2.3.1.85, 1.3.1.-). Catalysed by fatty acid synthase, animal type: FASN1; mitochondrial enoyl-[acyl-carrier protein] reductase / trans-2-enoyl-CoA reductase: 121600336.
25) Tetradecanoyl-[acp] + Malonyl-[acyl-carrier protein] => 3-Oxohexadecanoyl-[acp]. Tetradecanoyl-[acp] + Malonyl-[acyl-carrier protein] <=> 3-Oxohexadecanoyl-[acp] + CO2 + Acyl-carrier protein (R04968, EC 2.3.1.179, 2.3.1.85). Catalysed by fatty acid synthase, animal type: FASN1; 3-oxoacyl-[acyl-carrier-protein] synthase II: 121588181.
26) 3-Oxohexadecanoyl-[acp] <=> (3R)-3-Hydroxypalmitoyl-[acyl-carrier protein]. (3R)-3-Hydroxypalmitoyl-[acyl-carrier protein] + NADP+ <=> 3-Oxohexadecanoyl-[acp] + NADPH + H+ (R04543, EC 2.3.1.85). Catalysed by fatty acid synthase, animal type: FASN1.
27) (3R)-3-Hydroxypalmitoyl-[acyl-carrier protein] <=> trans-Hexadec-2-enoyl-[acp]. (3R)-3-Hydroxypalmitoyl-[acyl-carrier protein] <=> trans-Hexadec-2-enoyl-[acp] + H2O (R04544, EC 2.3.1.85). Catalysed by fatty acid synthase, animal type: FASN1.
28) trans-Hexadec-2-enoyl-[acp] <=> Hexadecanoyl-[acp]. Hexadecanoyl-[acp] + NADP+ <=> trans-Hexadec-2-enoyl-[acp] + NADPH + H+ (R04970, EC 2.3.1.85, 1.3.1.-). Catalysed by fatty acid synthase, animal type: FASN1; mitochondrial enoyl-[acyl-carrier protein] reductase / trans-2-enoyl-CoA reductase: 121600336.

## Fatty acid biosynthesis, initiation (module M00082, partly present)
1) Acetyl-CoA <=> Malonyl-CoA. Reaction R00742.
2) Malonyl-CoA => Malonyl-[acyl-carrier protein]. Malonyl-CoA + Acyl-carrier protein <=> CoA + Malonyl-[acyl-carrier protein] (R01626, EC 2.3.1.39, 2.3.1.85). Catalysed by [acyl-carrier-protein] S-malonyltransferase: beg (121594192); fatty acid synthase, animal type: FASN1.
3) From the substrate of step 1: Acetyl-CoA => Acetyl-[acyl-carrier protein]. Acetyl-CoA + Acyl-carrier protein <=> CoA + Acetyl-[acyl-carrier protein] (R01624, EC 2.3.1.85). Catalysed by fatty acid synthase, animal type: FASN1.
4) Acetyl-[acyl-carrier protein] + Malonyl-[acyl-carrier protein] => Acetoacetyl-[acp]. Reaction R04355 (FASN1, 121588181), as in step 1 of module M00083.

## Further reactions
  Hexadecanoic acid => Palmitoyl-CoA. ATP + Hexadecanoic acid + CoA <=> AMP + Palmitoyl-CoA + Diphosphate (R01280, EC 6.2.1.3). Catalysed by long-chain-fatty-acid---CoA ligase: 121598604; long-chain-fatty-acid---CoA ligase: bgm (121595771).
  Acyl-[acyl-carrier protein] + Malonyl-[acyl-carrier protein] => 3-Oxoacyl-[acyl-carrier protein]. Acyl-[acyl-carrier protein] + Malonyl-[acyl-carrier protein] <=> 3-Oxoacyl-[acyl-carrier protein] + CO2 + Acyl-carrier protein (R02768, EC 2.3.1.179). Catalysed by 3-oxoacyl-[acyl-carrier-protein] synthase II: 121588181.
  trans-2,3-Dehydroacyl-[acyl-carrier protein] <=> Acyl-[acyl-carrier protein]. Acyl-[acyl-carrier protein] + NADP+ <=> trans-2,3-Dehydroacyl-[acyl-carrier protein] + NADPH + H+ (R01404, EC 1.3.1.-). Catalysed by fatty acid synthase, animal type: FASN1; mitochondrial enoyl-[acyl-carrier protein] reductase / trans-2-enoyl-CoA reductase: 121600336.
  Hexadecanoyl-[acp] + Malonyl-[acyl-carrier protein] => 3-Oxostearoyl-[acp]. Hexadecanoyl-[acp] + Malonyl-[acyl-carrier protein] <=> 3-Oxostearoyl-[acp] + Acyl-carrier protein + CO2 (R07762, EC 2.3.1.179). Catalysed by 3-oxoacyl-[acyl-carrier-protein] synthase II: 121588181.
  Tetradecanoyl-[acp] => Tetradecanoic acid. Tetradecanoyl-[acp] + H2O <=> Acyl-carrier protein + Tetradecanoic acid (R08159, EC 3.1.2.14). Catalysed by fatty acid synthase, animal type: FASN1.
  Hexadecanoyl-[acp] => Hexadecanoic acid. Hexadecanoyl-[acp] + H2O <=> Acyl-carrier protein + Hexadecanoic acid (R01706, EC 2.3.1.85). Catalysed by fatty acid synthase, animal type: FASN1.
  Malonyl-CoA + Acetyl-CoA => Long-chain fatty acid. Acetyl-CoA + n Malonyl-CoA + 2n NADPH + 2n H+ <=> Long-chain fatty acid + n CO2 + 2n NADP+ + (n+1) CoA + n H2O (R05188, EC 2.3.1.85). Catalysed by fatty acid synthase, animal type: FASN1.
  Long-chain fatty acid => Long-chain acyl-CoA. ATP + Long-chain fatty acid + CoA <=> AMP + Diphosphate + Long-chain acyl-CoA (R00390, EC 6.2.1.3). Catalysed by long-chain-fatty-acid---CoA ligase: 121598604; long-chain-fatty-acid---CoA ligase: bgm.
  Malonate => Malonyl-CoA. ATP + Malonate + CoA <=> AMP + Diphosphate + Malonyl-CoA (R12300, EC 6.2.1.76, 6.2.1.-). Catalysed by malonyl-CoA/methylmalonyl-CoA synthetase: Acsf3 (121599426).

## Other genes on the map
  121595979: estradiol 17-beta-dehydrogenase 8-like [K13370; EC 1.1.1.62, 1.1.1.239]
  121602781: estradiol 17-beta-dehydrogenase 8-like [K13370; EC 1.1.1.62, 1.1.1.239]
  121603184: estradiol 17-beta-dehydrogenase 8-like [K13370; EC 1.1.1.62, 1.1.1.239]
  121603341: estradiol 17-beta-dehydrogenase 8-like [K13370; EC 1.1.1.62, 1.1.1.239]

## Modules complete in this genome
  beta-Oxidation, acyl-CoA synthesis (M00086)
  Fatty acid biosynthesis, elongation (M00083)
